Organism: Polaribacter glomeratus. Proteins placed by automatic annotation (unreviewed entries).

Other members. Genes: BTO16_15845 (A0A2S7WI66)

Pathway: purine nucleoside salvage (purine metabolism) in Polaribacter glomeratus.
